Organism: Capsella rubella
Source: PlantRegMap
Method: promoter motif matches that lie in conserved elements or pass the FunTFBS conservation filter

Targets with a functional binding site (FunTFBS) (10):
Carubv10024162m.g, Carubv10028570m.g, Carubv10000570m.g, Carubv10007307m.g, Carubv10001868m.g, Carubv10025462m.g, Carubv10013690m.g, Carubv10013409m.g, Carubv10006959m.g, Carubv10023464m.g

Targets with a motif in a conserved element (108):
Carubv10005361m.g, Carubv10001313m.g, Carubv10003281m.g, Carubv10024140m.g, Carubv10008239m.g, Carubv10007078m.g, Carubv10025289m.g, Carubv10012448m.g, Carubv10015670m.g, Carubv10009022m.g, Carubv10024746m.g, Carubv10025129m.g, Carubv10015018m.g, Carubv10009124m.g, Carubv10008688m.g, Carubv10006036m.g, Carubv10013379m.g, Carubv10024496m.g, Carubv10022826m.g, Carubv10015547m.g, Carubv10011884m.g, Carubv10015855m.g, Carubv10003900m.g, Carubv10017713m.g, Carubv10026268m.g,
Carubv10027450m.g, Carubv10003937m.g, Carubv10014779m.g, Carubv10007825m.g, Carubv10019429m.g, Carubv10020261m.g, Carubv10000720m.g, Carubv10009738m.g, Carubv10008393m.g, Carubv10011985m.g, Carubv10012604m.g, Carubv10006088m.g, Carubv10002248m.g, Carubv10017732m.g, Carubv10002441m.g, Carubv10008658m.g, Carubv10017944m.g, Carubv10019896m.g, Carubv10009327m.g, Carubv10014719m.g, Carubv10013010m.g, Carubv10019605m.g, Carubv10004648m.g, Carubv10008231m.g, Carubv10028073m.g,
Carubv10009608m.g, Carubv10010030m.g, Carubv10003310m.g, Carubv10026734m.g, Carubv10008529m.g, Carubv10005086m.g, Carubv10015212m.g, Carubv10006013m.g, Carubv10028550m.g, Carubv10009990m.g, Carubv10014502m.g, Carubv10008301m.g, Carubv10022536m.g, Carubv10028663m.g, Carubv10015270m.g, Carubv10026986m.g, Carubv10014400m.g, Carubv10004844m.g, Carubv10010188m.g, Carubv10021883m.g, Carubv10006845m.g, Carubv10003961m.g, Carubv10022703m.g, Carubv10007182m.g, Carubv10013307m.g,
Carubv10028231m.g, Carubv10004234m.g, Carubv10023333m.g, Carubv10026717m.g, Carubv10008260m.g, Carubv10011907m.g, Carubv10011057m.g, Carubv10007395m.g, Carubv10012401m.g, Carubv10025837m.g, Carubv10018134m.g, Carubv10011405m.g, Carubv10009914m.g, Carubv10026960m.g, Carubv10021197m.g, Carubv10019213m.g, Carubv10012415m.g, Carubv10026288m.g, Carubv10005071m.g, Carubv10007221m.g, Carubv10012460m.g, Carubv10012486m.g, Carubv10006193m.g, Carubv10025343m.g, Carubv10001400m.g,
Carubv10017514m.g, Carubv10024444m.g, Carubv10003842m.g, Carubv10022391m.g, Carubv10012971m.g, Carubv10023108m.g, Carubv10020389m.g, Carubv10021910m.g

Regulon: Carubv10020645m.g targets
